Pyruvate fermentation in Vulcanibacillus modesticaldus

Class: Fermentation. Proteins placed by automatic annotation (unreviewed entries).

Sub-pathway: formate from pyruvate
Step 1 of 1: formate C-acetyltransferase (EC 2.3.1.54). Genes: BHF71_02465 (A0A1D2YTU5)
  formate + acetyl-CoA = pyruvate + CoA [RHEA:11844]
